Fructose and mannose metabolism - Ectobacillus sp. JY-23
KEGG pathway ecto00051
Organism: Ectobacillus sp. JY-23 (Prokaryotes > Bacteria > Bacilli > Ectobacillus)
Genes are placed on KEGG's reference pathway by orthology. The organism may not use every step.
Class: Metabolism > Carbohydrate metabolism

GDP-Man biosynthesis, Fru-6P => GDP-Man (module M01000, complete in this genome)
(1) D-Fructose 6-phosphate <=> D-Mannose 6-phosphate. D-Mannose 6-phosphate <=> D-Fructose 6-phosphate (R00772, EC 5.3.1.8). Catalysed by mannose-6-phosphate isomerase: manA (MUG87_02830), manA (MUG87_17685).
(2) D-Mannose 6-phosphate <=> D-Mannose 1-phosphate (R01818, EC 5.4.2.8). Catalysed by mannose-1-phosphate guanylyltransferase / phosphomannomutase: MUG87_07905.
(3) D-Mannose 1-phosphate => GDP-mannose. GTP + D-Mannose 1-phosphate <=> Diphosphate + GDP-mannose (R00885, EC 2.7.7.13). Catalysed by mannose-1-phosphate guanylyltransferase / phosphomannomutase: MUG87_07905.

Further reactions
  D-Fructose => D-Fructose 6-phosphate. ATP + D-Fructose <=> ADP + D-Fructose 6-phosphate (R00760, EC 2.7.1.4). Catalysed by fructokinase: MUG87_02850, MUG87_14730, MUG87_17680.
  D-Fructose 6-phosphate => D-Fructose 1,6-bisphosphate. ATP + D-Fructose 6-phosphate <=> ADP + D-Fructose 1,6-bisphosphate (R00756, EC 2.7.1.11). Catalysed by 6-phosphofructokinase 1: pfkA (MUG87_09410).
  D-Fructose 1,6-bisphosphate => D-Fructose 6-phosphate. D-Fructose 1,6-bisphosphate + H2O <=> D-Fructose 6-phosphate + Orthophosphate (R00762, EC 3.1.3.11). Catalysed by fructose-1,6-bisphosphatase II: glpX (MUG87_11785).
  D-Fructose 1,6-bisphosphate <=> D-Glyceraldehyde 3-phosphate. D-Fructose 1,6-bisphosphate <=> Glycerone phosphate + D-Glyceraldehyde 3-phosphate (R01068, EC 4.1.2.13). Catalysed by fructose-bisphosphate aldolase, class II: MUG87_11800.
  D-Glyceraldehyde 3-phosphate <=> Glycerone phosphate (R01015, EC 5.3.1.1). Catalysed by triosephosphate isomerase (TIM): tpiA (MUG87_10765).
  D-Fructose 1-phosphate <=> Glycerone phosphate + D-Glyceraldehyde (R02568, EC 4.1.2.13). Catalysed by fructose-bisphosphate aldolase, class II: MUG87_11800.
  D-Allose 6-phosphate <=> D-Allulose 6-phosphate (R09030, EC 5.3.1.6). Catalysed by ribose 5-phosphate isomerase B: rpiB (MUG87_11665).

Modules complete in this genome
  GDP-Man biosynthesis, Fru-6P => GDP-Man (M01000)
